A KEGG organism pathway
Organism: Desulfomicrobium orale (Prokaryotes > Bacteria > Thermodesulfobacteriota > Desulfomicrobium)
Projected from a reference pathway through KEGG orthologs, so not all of it need apply to this organism.

Reaction sequence 1 (genes listed for only part of it):
1. CO2 + D-Ribulose 1,5-bisphosphate => 3-Phospho-D-glycerate. Reaction R00024. No gene is listed for this step.
2. 3-Phospho-D-glycerate => 3-Phospho-D-glyceroyl phosphate. ATP + 3-Phospho-D-glycerate <=> ADP + 3-Phospho-D-glyceroyl phosphate (R01512, EC 2.7.2.3). Catalysed by phosphoglycerate kinase: pgk (AXF15_07600).
3. 3-Phospho-D-glyceroyl phosphate => D-Glyceraldehyde 3-phosphate. D-Glyceraldehyde 3-phosphate + Orthophosphate + NAD+ <=> 3-Phospho-D-glyceroyl phosphate + NADH + H+ (R01061, EC 1.2.1.12). Catalysed by glyceraldehyde 3-phosphate dehydrogenase (phosphorylating): AXF15_05165, AXF15_03730.
4. D-Glyceraldehyde 3-phosphate <=> Glycerone phosphate (R01015, EC 5.3.1.1). Catalysed by triosephosphate isomerase (TIM): AXF15_07605.
5. D-Glyceraldehyde 3-phosphate + Glycerone phosphate => D-Fructose 1,6-bisphosphate. D-Fructose 1,6-bisphosphate <=> Glycerone phosphate + D-Glyceraldehyde 3-phosphate (R01068, EC 4.1.2.13). Catalysed by fructose-bisphosphate aldolase, class II: AXF15_05170; fructose-bisphosphate aldolase, class I: AXF15_03895.
6. D-Fructose 1,6-bisphosphate => D-Fructose 6-phosphate. D-Fructose 1,6-bisphosphate + H2O <=> D-Fructose 6-phosphate + Orthophosphate (R00762, EC 3.1.3.11). Catalysed by fructose-1,6-bisphosphatase II: AXF15_09285; fructose-1,6-bisphosphatase I: AXF15_08875.
7. D-Fructose 6-phosphate + D-Glyceraldehyde 3-phosphate <=> D-Erythrose 4-phosphate + D-Xylulose 5-phosphate (R01067, EC 2.2.1.1). Catalysed by transketolase: AXF15_09290.
8. D-Erythrose 4-phosphate + Glycerone phosphate => Sedoheptulose 1,7-bisphosphate. Sedoheptulose 1,7-bisphosphate <=> Glycerone phosphate + D-Erythrose 4-phosphate (R01829, EC 4.1.2.13). Catalysed by fructose-bisphosphate aldolase, class II: AXF15_05170; fructose-bisphosphate aldolase, class I: AXF15_03895.
9. From the product of step 7: D-Erythrose 4-phosphate + D-Fructose 6-phosphate => Sedoheptulose 7-phosphate + D-Glyceraldehyde 3-phosphate. Sedoheptulose 7-phosphate + D-Glyceraldehyde 3-phosphate <=> D-Erythrose 4-phosphate + D-Fructose 6-phosphate (R08575, EC 2.2.1.2). Catalysed by transaldolase: AXF15_00195.
10. From the product of step 8: Sedoheptulose 1,7-bisphosphate => Sedoheptulose 7-phosphate. Reaction R01845. No gene is listed for this step.
11. Sedoheptulose 7-phosphate + D-Glyceraldehyde 3-phosphate <=> D-Ribose 5-phosphate + D-Xylulose 5-phosphate (R01641, EC 2.2.1.1). Catalysed by transketolase: AXF15_09290.
12. D-Ribose 5-phosphate <=> D-Ribulose 5-phosphate (R01056, EC 5.3.1.6). Catalysed by ribose 5-phosphate isomerase B: AXF15_09295.
13. From the product of step 11: D-Xylulose 5-phosphate => D-Ribulose 5-phosphate. D-Ribulose 5-phosphate <=> D-Xylulose 5-phosphate (R01529, EC 5.1.3.1). Catalysed by ribulose-phosphate 3-epimerase: AXF15_04770.
14. D-Ribulose 5-phosphate => D-Ribulose 1,5-bisphosphate. Reaction R01523. No gene is listed for this step.

Further reactions:
  (S)-Malate <=> Pyruvate + CO2. (S)-Malate + NADP+ <=> Pyruvate + CO2 + NADPH + H+ (R00216, EC 1.1.1.40). Catalysed by malate dehydrogenase (oxaloacetate-decarboxylating)(NADP+): AXF15_04100.

Name of this pathway: Carbon fixation in photosynthetic organisms - Desulfomicrobium orale
KEGG pathway doa00710
Class: Metabolism > Energy metabolism
